Organism: Coffea canephora
Source: MapMan bin assignment (PLAZA 5.0)

Wax lipid exporter (2):
Cc01_g04940, Cc01_g04960

Cuticular lipid exporter (2):
Cc06_g09210, Cc08_g08030

Cuticular lipid transfer accessory factor (1):
Cc11_g16970

MapMan bin: Cell wall organisation > cutin and suberin > export
Identifier: 21.9.4
Parent bin: Cell wall organisation > cutin and suberin
Child terms with annotated genes: Cell wall organisation > cutin and suberin > export > wax lipid exporter (CER5) (2); Cell wall organisation > cutin and suberin > export > cuticular lipid exporter (PEC1) (2); Cell wall organisation > cutin and suberin > export > cuticular lipid transfer accessory factor (LTPG) (1)
